# Glutathione metabolism - Deefgea piscis
KEGG pathway dee00480
Organism: Deefgea piscis (Prokaryotes > Bacteria > Betaproteobacteria > Deefgea)
Projected from a reference pathway through KEGG orthologs, so not all of it need apply to this organism.
Class: Metabolism > Metabolism of other amino acids

[Glutathione biosynthesis, glutamate => glutathione (module M00118, complete in this genome)]
(1) L-Glutamate => gamma-L-Glutamyl-L-cysteine. ATP + L-Glutamate + L-Cysteine <=> ADP + Orthophosphate + gamma-L-Glutamyl-L-cysteine (R00894, EC 6.3.2.2). Catalysed by glutamate---cysteine ligase: gshA (HQN60_05420).
(2) gamma-L-Glutamyl-L-cysteine => Glutathione. ATP + gamma-L-Glutamyl-L-cysteine + Glycine <=> ADP + Orthophosphate + Glutathione (R00497, EC 6.3.2.3). Catalysed by glutathione synthase: gshB (HQN60_05410).

[Further reactions]
5-Oxoproline => L-Glutamate. ATP + 5-Oxoproline + 2 H2O <=> ADP + Orthophosphate + L-Glutamate (R00251, EC 3.5.2.9). Catalysed by 5-oxoprolinase (ATP-hydrolysing) subunit A: HQN60_14970.
Glutathione => Glutathione disulfide. Hydrogen peroxide + 2 Glutathione <=> Glutathione disulfide + 2 H2O (R00274, EC 1.11.1.9). Catalysed by glutathione peroxidase: HQN60_11325.
Cys-Gly => Glycine + L-Cysteine. Cys-Gly + H2O <=> L-Cysteine + Glycine (R00899, EC 3.4.11.1, 3.4.11.2, 3.4.13.-). Catalysed by leucyl aminopeptidase: HQN60_08130; aminopeptidase N: pepN (HQN60_02095); dipeptidase D: HQN60_03575.
RX + Glutathione => R-S-Glutathione. RX + Glutathione <=> Halide + R-S-Glutathione (R03522, EC 2.5.1.18). Catalysed by glutathione S-transferase: HQN60_04275, HQN60_10210.
R-S-Cysteinylglycine => S-Substituted L-cysteine + Glycine. R-S-Cysteinylglycine + H2O <=> S-Substituted L-cysteine + Glycine (R04951, EC 3.4.11.1, 3.4.11.2, 3.4.13.-). Catalysed by leucyl aminopeptidase: HQN60_08130; aminopeptidase N: pepN; dipeptidase D: HQN60_03575.
NADP+ => NADPH. Isocitrate + NADP+ <=> 2-Oxoglutarate + CO2 + NADPH + H+ (R00267, EC 1.1.1.42). Catalysed by isocitrate dehydrogenase: icd (HQN60_07835).
NADP+ => NADPH. 6-Phospho-D-gluconate + NADP+ <=> D-Ribulose 5-phosphate + CO2 + NADPH + H+ (R01528, EC 1.1.1.44). Catalysed by 6-phosphogluconate dehydrogenase: gnd (HQN60_05115).
NADP+ => NADPH. beta-D-Glucose 6-phosphate + NADP+ <=> D-Glucono-1,5-lactone 6-phosphate + NADPH + H+ (R02736, EC 1.1.1.363, 1.1.1.49). Catalysed by glucose-6-phosphate 1-dehydrogenase: zwf (HQN60_02680).
Putrescine => Spermidine. S-Adenosylmethioninamine + Putrescine <=> 5'-Methylthioadenosine + Spermidine (R01920, EC 2.5.1.16). Catalysed by spermidine synthase: HQN60_07620, HQN60_14960.
Cadaverine => Aminopropylcadaverine. S-Adenosylmethioninamine + Cadaverine <=> 5'-Methylthioadenosine + Aminopropylcadaverine (R08359, EC 2.5.1.16). Catalysed by spermidine synthase: HQN60_07620, HQN60_14960.

[Modules complete in this genome]
Glutathione biosynthesis, glutamate => glutathione (M00118)
